MapMan bin: Phytohormone action > abscisic acid > biosynthesis > neoxanthin cleavage protein
Species: Medicago truncatula
Database: MapMan bin assignment (PLAZA 5.0)
Identifier: 11.1.1.4
Parent bin: Phytohormone action > abscisic acid > biosynthesis

Genes assigned to this bin (1):
- Medtr2g070460
